Cell wall organisation > hemicellulose > xylan > biosynthesis
Davidia involucrata, MapMan bin assignment (PLAZA 5.0)

Identifier: 21.2.2.1
Parent bin: Cell wall organisation > hemicellulose > xylan
Child terms with annotated genes: Cell wall organisation > hemicellulose > xylan > biosynthesis > galacturonosyltransferase (11); Cell wall organisation > hemicellulose > xylan > biosynthesis > glucuronosyltransferase activities (7); Cell wall organisation > hemicellulose > xylan > biosynthesis > xylosyltransferase activities (10)

Cell wall organisation > hemicellulose > xylan > biosynthesis > galacturonosyltransferase (11):
Dinv39378, Dinv10055, Dinv30861, Dinv24921, Dinv32969, Dinv26794, Dinv36038, Dinv44460, Dinv33683, Dinv33089, Dinv31131

Cell wall organisation > hemicellulose > xylan > biosynthesis > glucuronosyltransferase activities (7):
- Dinv39320
- Dinv41119
- Dinv34735
- Dinv16208
- Dinv03735
- Dinv23944
- Dinv35966

Cell wall organisation > hemicellulose > xylan > biosynthesis > xylosyltransferase activities (10):
Dinv06373 Dinv37261 Dinv23233 Dinv22022 Dinv13712 Dinv44897 Dinv26854 Dinv35715 Dinv30023 Dinv30271
